# Lipopolysaccharide biosynthesis - Alkalilimnicola ehrlichii
KEGG pathway aeh00540
Organism: Alkalilimnicola ehrlichii (Prokaryotes > Bacteria > other Gammaproteobacteria > Alkalilimnicola)
Genes are placed on KEGG's reference pathway by orthology. The organism may not use every step.
Class: Metabolism > Glycan biosynthesis and metabolism

Lipopolysaccharide (LPS) is the major component of the outer membrane of Gram-negative bacteria consisting of three domains: a hydrophobic anchor called lipid A, a non-repeating core oligosaccharide (OS) and a repetitive glycan polymer called O-antigen or O-polysaccharide (O-PS). The enzymes for the biosynthesis of lipid A are well conserved among Gram-negative bacterial species. The core OS connecting lipid A with O-antigen is divided into inner and outer parts. Five core types, K-12 and R1-R4, are identified in Escherichia coli, with the common inner part composed of Kdo (ketodeoxyoctulosonic acid) and Hep (heptose) residues and the outer part made of various sugar residues. O-antigen is the most variable part used for serotyping of pathogenic Escherichia coli, where about 170 types are known. All three domains are involved in toxicity, pathogenicity, antimicrobial resistance and other activities.

KDO2-lipid A biosynthesis, Raetz pathway, LpxL-LpxM type (module M00060, partly present)
1. UDP-N-acetyl-alpha-D-glucosamine => UDP-3-O-(3-hydroxytetradecanoyl)-N-acetylglucosamine. (3R)-3-Hydroxytetradecanoyl-[acyl-carrier protein] + UDP-N-acetyl-alpha-D-glucosamine <=> Acyl-carrier protein + UDP-3-O-(3-hydroxytetradecanoyl)-N-acetylglucosamine (R04567, EC 2.3.1.129). Catalysed by UDP-N-acetylglucosamine acyltransferase: Mlg_1852.
2. UDP-3-O-(3-hydroxytetradecanoyl)-N-acetylglucosamine => UDP-3-O-(3-hydroxytetradecanoyl)-D-glucosamine. UDP-3-O-(3-hydroxytetradecanoyl)-N-acetylglucosamine + H2O <=> UDP-3-O-(3-hydroxytetradecanoyl)-D-glucosamine + Acetate (R04587, EC 3.5.1.108). Catalysed by UDP-3-O-[3-hydroxymyristoyl] N-acetylglucosamine deacetylase: Mlg_2186.
3. UDP-3-O-(3-hydroxytetradecanoyl)-D-glucosamine => UDP-2,3-bis(3-hydroxytetradecanoyl)glucosamine. UDP-3-O-(3-hydroxytetradecanoyl)-D-glucosamine + (3R)-3-Hydroxytetradecanoyl-[acyl-carrier protein] <=> UDP-2,3-bis(3-hydroxytetradecanoyl)glucosamine + Acyl-carrier protein (R04550, EC 2.3.1.191). Catalysed by UDP-3-O-[3-hydroxymyristoyl] glucosamine N-acyltransferase: Mlg_2721.
4. UDP-2,3-bis(3-hydroxytetradecanoyl)glucosamine => Lipid X. UDP-2,3-bis(3-hydroxytetradecanoyl)glucosamine + H2O <=> UMP + Lipid X (R04549, EC 3.6.1.54). Catalysed by UDP-2,3-diacylglucosamine hydrolase: Mlg_1812.
5. UDP-2,3-bis(3-hydroxytetradecanoyl)glucosamine + Lipid X => Lipid A disaccharide. UDP-2,3-bis(3-hydroxytetradecanoyl)glucosamine + Lipid X <=> UDP + Lipid A disaccharide (R04606, EC 2.4.1.182). Catalysed by lipid-A-disaccharide synthase: Mlg_1851.
6. Lipid A disaccharide => 2,3,2'3'-Tetrakis(3-hydroxytetradecanoyl)-D-glucosaminyl-1,6-beta-D-glucosamine 1,4'-bisphosphate. ATP + Lipid A disaccharide <=> ADP + 2,3,2'3'-Tetrakis(3-hydroxytetradecanoyl)-D-glucosaminyl-1,6-beta-D-glucosamine 1,4'-bisphosphate (R04657, EC 2.7.1.130). Catalysed by tetraacyldisaccharide 4'-kinase: Mlg_1434.
7. 2,3,2'3'-Tetrakis(3-hydroxytetradecanoyl)-D-glucosaminyl-1,6-beta-D-glucosamine 1,4'-bisphosphate => 3-Deoxy-D-manno-octulosonyl-lipid IV(A). 2,3,2'3'-Tetrakis(3-hydroxytetradecanoyl)-D-glucosaminyl-1,6-beta-D-glucosamine 1,4'-bisphosphate + CMP-3-deoxy-D-manno-octulosonate <=> 3-Deoxy-D-manno-octulosonyl-lipid IV(A) + CMP (R04658, EC 2.4.99.12). Catalysed by 3-deoxy-D-manno-octulosonic-acid transferase: Mlg_2637.
8. 3-Deoxy-D-manno-octulosonyl-lipid IV(A) => KDO2-lipid IVA. 3-Deoxy-D-manno-octulosonyl-lipid IV(A) + CMP-3-deoxy-D-manno-octulosonate <=> KDO2-lipid IVA + CMP (R05074, EC 2.4.99.13). Catalysed by 3-deoxy-D-manno-octulosonic-acid transferase: Mlg_2637.
9. KDO2-lipid IVA => Lauroyl-KDO2-lipid IV(A). Dodecanoyl-[acyl-carrier protein] + KDO2-lipid IVA <=> Lauroyl-KDO2-lipid IV(A) + Acyl-carrier protein (R05146, EC 2.3.1.241). Catalysed by Kdo2-lipid IVA lauroyltransferase/acyltransferase: Mlg_2620, Mlg_2638, Mlg_2805.
10. Lauroyl-KDO2-lipid IV(A) => KDO2-lipid A. Reaction R05075. No gene is listed for this step.

Further reactions
* 4'-Dephosphorylated 1-PEtN-KDO-lipid A => H. pylori KDO-lipid A. 4'-Dephosphorylated 1-PEtN-KDO-lipid A + H2O <=> H. pylori KDO-lipid A + (R)-3-(Tetradecanoyloxy)hexadecanoic acid (R12204, EC 3.1.1.-). Catalysed by lipid A 3-O-deacylase: Mlg_1189.
* Lipid IVB => Deacyl-lipid IVB. Lipid IVB + H2O <=> Deacyl-lipid IVB + (R)-3-Hydroxymyristic acid (R12198, EC 3.1.1.-). Catalysed by lipid A 3-O-deacylase: Mlg_1379.
* 2,3,2'3'-Tetrakis(3-hydroxytetradecanoyl)-D-glucosaminyl-1,6-beta-D-glucosamine 1,4'-bisphosphate => Deacyl-lipid IVA. 2,3,2'3'-Tetrakis(3-hydroxytetradecanoyl)-D-glucosaminyl-1,6-beta-D-glucosamine 1,4'-bisphosphate + H2O <=> Deacyl-lipid IVA + (R)-3-Hydroxymyristic acid (R12199, EC 3.1.1.-). Catalysed by lipid A 3-O-deacylase: Mlg_1379.
* 3-Deoxy-D-manno-octulosonyl-lipid IV(A) => 4-O-Phospho-alpha-Kdo-(2->6)-lipid IVA. 3-Deoxy-D-manno-octulosonyl-lipid IV(A) + ATP <=> 4-O-Phospho-alpha-Kdo-(2->6)-lipid IVA + ADP (R09767, EC 2.7.1.166). Catalysed by 3-deoxy-D-manno-octulosonic acid kinase: Mlg_2807.
* KDO2-lipid A => 3'-O-Deacylated KDO2-lipid A. KDO2-lipid A + H2O <=> 3'-O-Deacylated KDO2-lipid A + (R)-3-(Tetradecanoyloxy)tetradecanoic acid (R12196, EC 3.1.1.-). Catalysed by lipid A 3-O-deacylase: Mlg_1189.
* D-Arabinose 5-phosphate => 3-Deoxy-D-manno-octulosonate 8-phosphate. 3-Deoxy-D-manno-octulosonate 8-phosphate + Orthophosphate <=> Phosphoenolpyruvate + D-Arabinose 5-phosphate + H2O (R03254, EC 2.5.1.55). Catalysed by 2-dehydro-3-deoxyphosphooctonate aldolase (KDO 8-P synthase): Mlg_1840.
* 3-Deoxy-D-manno-octulosonate 8-phosphate => 3-Deoxy-D-manno-octulosonate. 3-Deoxy-D-manno-octulosonate 8-phosphate + H2O <=> 3-Deoxy-D-manno-octulosonate + Orthophosphate (R03350, EC 3.1.3.45). Catalysed by 3-deoxy-D-manno-octulosonate 8-phosphate phosphatase (KDO 8-P phosphatase): Mlg_2226.
* 3-Deoxy-D-manno-octulosonate => CMP-3-deoxy-D-manno-octulosonate. CTP + 3-Deoxy-D-manno-octulosonate <=> Diphosphate + CMP-3-deoxy-D-manno-octulosonate (R03351, EC 2.7.7.38). Catalysed by 3-deoxy-manno-octulosonate cytidylyltransferase (CMP-KDO synthetase): Mlg_1433.
* Sedoheptulose 7-phosphate <=> D-glycero-beta-D-manno-Heptose 7-phosphate (R05645, EC 5.3.1.28). Catalysed by D-sedoheptulose 7-phosphate isomerase: Mlg_2206.
* D-glycero-beta-D-manno-Heptose 7-phosphate => D-glycero-beta-D-manno-Heptose 1,7-bisphosphate. ATP + D-glycero-beta-D-manno-Heptose 7-phosphate <=> ADP + D-glycero-beta-D-manno-Heptose 1,7-bisphosphate (R05646, EC 2.7.1.167). Catalysed by D-beta-D-heptose 7-phosphate kinase / D-beta-D-heptose 1-phosphate adenosyltransferase: Mlg_2810.
* D-glycero-beta-D-manno-Heptose 1,7-bisphosphate => D-glycero-beta-D-manno-Heptose 1-phosphate. D-glycero-beta-D-manno-Heptose 1,7-bisphosphate + H2O <=> D-glycero-beta-D-manno-Heptose 1-phosphate + Orthophosphate (R05647, EC 3.1.3.82). Catalysed by D-glycero-D-manno-heptose 1,7-bisphosphate phosphatase: Mlg_0010.
* D-glycero-beta-D-manno-Heptose 1-phosphate => ADP-D-glycero-beta-D-manno-heptose. ATP + D-glycero-beta-D-manno-Heptose 1-phosphate <=> Diphosphate + ADP-D-glycero-beta-D-manno-heptose (R05644, EC 2.7.7.70). Catalysed by D-beta-D-heptose 7-phosphate kinase / D-beta-D-heptose 1-phosphate adenosyltransferase: Mlg_2810.
* ADP-D-glycero-beta-D-manno-heptose <=> ADP-L-glycero-beta-D-manno-heptose (R05176, EC 5.1.3.20). Catalysed by ADP-L-glycero-D-manno-heptose 6-epimerase: Mlg_2809.
* Sedoheptulose 7-phosphate <=> D-glycero-alpha-D-manno-Heptose 7-phosphate (R09769, EC 5.3.1.28). Catalysed by D-sedoheptulose 7-phosphate isomerase: Mlg_2206.
* D-glycero-alpha-D-manno-Heptose 1,7-bisphosphate => D-glycero-alpha-D-manno-Heptose 1-phosphate. D-glycero-alpha-D-manno-Heptose 1,7-bisphosphate + H2O <=> D-glycero-alpha-D-manno-Heptose 1-phosphate + Orthophosphate (R09771, EC 3.1.3.83). Catalysed by D-glycero-D-manno-heptose 1,7-bisphosphate phosphatase: Mlg_0010.
* Octadecanoyl-[acyl-carrier protein] + H. pylori KDO2-lipid IVA <=> Stearoyl-KDO2-lipid IVA + Acyl-carrier protein (R12193, EC 2.3.1.-). Catalysed by Kdo2-lipid IVA lauroyltransferase/acyltransferase: Mlg_2620, Mlg_2638, Mlg_2805.
* D-Arabinose 5-phosphate <=> D-Ribulose 5-phosphate (R01530, EC 5.3.1.13). Catalysed by arabinose-5-phosphate isomerase: Mlg_2225.
* 3-Deoxy-D-manno-octulosonyl-lipid IV(A) + CMP-3-deoxy-D-manno-octulosonate <=> Di[3-deoxy-D-manno-octulosonyl]-lipid IV(A) + CMP (R06285, EC 2.4.99.13). Catalysed by 3-deoxy-D-manno-octulosonic-acid transferase: Mlg_2637.

Other genes on the map
* Mlg_2792: lipopolysaccharide heptosyltransferase II [K02843; EC 2.4.99.24]
* Mlg_2794: lipopolysaccharide kinase [K02848; EC 2.7.1.235]
* Mlg_2797: glycosyl transferase, family 9 [K02849; EC 2.4.99.25]
* Mlg_2793: glycosyl transferase, group 1 [K02844; EC 2.4.1.-]
